Glycine biosynthesis in Permianibacter aggregans

Class: Amino-acid biosynthesis. Proteins placed by automatic annotation (unreviewed entries).

Sub-pathway: glycine from L-serine
Step 1 of 1: glycine hydroxymethyltransferase (EC 2.1.2.1). Genes: glyA (EV696_10979, A0A4R6UQX7)
  (6R)-5,10-methylene-5,6,7,8-tetrahydrofolate + glycine + H2O = (6S)-5,6,7,8-tetrahydrofolate + L-serine [RHEA:15481]
